EMBL GEMs Enterococcus rivorum LMG 25899: Cofactor and Prosthetic Group Biosynthesis
Organism: Enterococcus rivorum LMG 25899
77 reactions and 61 genes.
The model file names no subsystems; reactions are grouped by the subsystem or pathway that their identifiers have in BiGG, VMH, KEGG or MetaCyc, so a group may be only a fragment of its pathway.

1. Acyl-carrier protein synthase (ACPS1), EC 2.7.8.7
   Apoprotein + CoA => Acyl carrier protein + H+ + Adenosine 3',5'-bisphosphate  (cytosol)
   Genes: WP_069696929.1

2. 4-aminobenzoate synthase (ADCL), EC 4.1.3.38
   4-amino-4-deoxychorismate => 4-Aminobenzoate + H+ + Pyruvate  (cytosol)
   Genes: WP_069698699.1

3. Dihydropteroate synthase (DHPS2), EC 2.5.1.15
   4-Aminobenzoate + 6-hydroxymethyl-dihydropterin pyrophosphate => Dihydropteroate + Diphosphate  (cytosol)
   Genes: WP_069698003.1

4. Dihydrofolate synthase (DHFS), EC 6.3.2.17
   ATP + Dihydropteroate + L-Glutamate => ADP + 7,8-Dihydrofolate + H+ + Phosphate  (cytosol)
   Genes: WP_069697284.1 or WP_069698003.1

5. Dihydrofolate reductase (DHFR), EC 1.5.1.3
   7,8-Dihydrofolate + H+ + NADPH <=> NADP+ + 5,6,7,8-Tetrahydrofolate  (cytosol)
   Genes: WP_069697776.1 or WP_069699019.1

6. 1-deoxy-D-xylulose 5-phosphate synthase (DXPS), EC 2.2.1.7
   Glyceraldehyde 3-phosphate + H+ + Pyruvate => CO2 + 1-deoxy-D-xylulose 5-phosphate  (cytosol)

7. 1-deoxy-D-xylulose reductoisomerase (DXPRIi), EC 1.1.1.267
   1-deoxy-D-xylulose 5-phosphate + H+ + NADPH => 2-C-methyl-D-erythritol 4-phosphate + NADP+  (cytosol)
   Genes: WP_069698166.1

8. 2-C-methyl-D-erythritol 4-phosphate cytidylyltransferase (MEPCT), EC 2.7.7.60
   2-C-methyl-D-erythritol 4-phosphate + CTP + H+ => 4-(cytidine 5'-diphospho)-2-C-methyl-D-erythritol + Diphosphate  (cytosol)
   Genes: WP_069699630.1

9. 4-(cytidine 5'-diphospho)-2-C-methyl-D-erythritol kinase (CDPMEK), EC 2.7.1.148
   4-(cytidine 5'-diphospho)-2-C-methyl-D-erythritol + ATP => 2-phospho-4-(cytidine 5'-diphospho)-2-C-methyl-D-erythritol + ADP + H+  (cytosol)
   Genes: WP_069699483.1

10. 2-C-methyl-D-erythritol 2,4-cyclodiphosphate synthase (MECDPS), EC 4.6.1.12
   2-phospho-4-(cytidine 5'-diphospho)-2-C-methyl-D-erythritol => 2-C-methyl-D-erythritol 2,4-cyclodiphosphate + CMP  (cytosol)
   Genes: WP_069699631.1

11. 2C-methyl-D-erythritol 2,4 cyclodiphosphate dehydratase (MECDPDH2)
   2-C-methyl-D-erythritol 2,4-cyclodiphosphate + NADH => 1-hydroxy-2-methyl-2-(E)-butenyl 4-diphosphate + H2O + NAD+  (cytosol)
   Genes: WP_069698708.1 or WP_069698854.1

12. 1-hydroxy-2-methyl-2-(E)-butenyl 4-diphosphate reductase (dmpp) (DMPPS), EC 1.17.1.2
   H+ + 1-hydroxy-2-methyl-2-(E)-butenyl 4-diphosphate + NADH => Dimethylallyl diphosphate + H2O + NAD+  (cytosol)
   Genes: WP_069698337.1 or WP_069699015.1

13. Dimethylallyltranstransferase (DMATT), EC 2.5.1.1
   Dimethylallyl diphosphate + Isopentenyl diphosphate => Geranyl diphosphate + Diphosphate  (cytosol)
   Genes: WP_069699192.1

14. Geranyltranstransferase (GRTT), EC 2.5.1.10
   Geranyl diphosphate + Isopentenyl diphosphate => Farnesyl diphosphate + Diphosphate  (cytosol)
   Genes: WP_069699192.1

15. Octaprenyl pyrophosphate synthase (OCTDPS), EC 2.5.1.90
   Farnesyl diphosphate + 5 Isopentenyl diphosphate => All-trans-Octaprenyl diphosphate + 5 Diphosphate  (cytosol)

16. 1,4-dihydroxy-2-naphthoate octaprenyltransferase (DHNAOT)
   1,4-Dihydroxy-2-naphthoate + All-trans-Octaprenyl diphosphate => 2-Demethylmenaquinone 8 + CO2 + H+ + Diphosphate  (cytosol)
   Genes: WP_069698519.1

17. S-adenosylmethione:2-demethylmenaquinone methyltransferase (AMMQT8_2)
   2-Demethylmenaquinone 8 + S-Adenosyl-L-methionine => S-Adenosyl-L-homocysteine + H+ + Menaquinone 8  (cytosol)
   Genes: WP_084387031.1

18. Isopentenyl-diphosphate D-isomerase (IPDDI), EC 5.3.3.2
   Isopentenyl diphosphate <=> Dimethylallyl diphosphate  (cytosol)
   Genes: WP_069697993.1 or WP_084387056.1

19. 1-hydroxy-2-methyl-2-(E)-butenyl 4-diphosphate reductase (ipdp) (IPDPS), EC 1.17.1.2
   H+ + 1-hydroxy-2-methyl-2-(E)-butenyl 4-diphosphate + NADH => H2O + Isopentenyl diphosphate + NAD+  (cytosol)
   Genes: WP_069698337.1 or WP_069699015.1

20. Aspartate 1-decarboxylase (ASP1DC), EC 4.1.1.15
   L-Aspartate + H+ => Beta-Alanine + CO2  (cytosol)
   Genes: WP_069697245.1

21. Biotin synthase (BTS3r), EC 2.8.1.6
   Dethiobiotin + 2 Sulfur <=> Biotin + Hydrogen sulfide  (cytosol)

22. Gamma-glutamylcysteine synthetase (GLUCYS), EC 6.3.2.2
   ATP + L-Cysteine + L-Glutamate => ADP + Gamma-L-Glutamyl-L-cysteine + H+ + Phosphate  (cytosol)
   Genes: WP_069698617.1

23. Glutathione synthetase (GTHS), EC 6.3.2.3
   ATP + Gamma-L-Glutamyl-L-cysteine + Glycine => ADP + Reduced glutathione + H+ + Phosphate  (cytosol)

24. Glutathione oxidoreductase (GTHOr), EC 1.8.1.7
   Oxidized glutathione + H+ + NADPH <=> 2 Reduced glutathione + NADP+  (cytosol)
   Genes: WP_069698526.1

25. Glutathione hydralase (periplasmic) (GTHRDHpp), EC 3.4.19, 3.4.19.13
   Reduced glutathione + H2O => Cys-Gly + L-Glutamate  (periplasm)

26. GTP cyclohydrolase I (GTPCI), EC 3.5.4.16
   GTP + H2O => 2-Amino-4-hydroxy-6-(erythro-1,2,3-trihydroxypropyl)dihydropteridine triphosphate + Formate + H+  (cytosol)
   Genes: WP_069698005.1

27. Dihydroneopterin triphosphate pyrophosphatase (DNTPPA), EC 3.6.1.67
   2-Amino-4-hydroxy-6-(erythro-1,2,3-trihydroxypropyl)dihydropteridine triphosphate + H2O => Dihydroneopterin monophosphate + H+ + Diphosphate  (cytosol)
   Genes: WP_069698334.1 or WP_069699958.1

28. Dihydroneopterin monophosphate dephosphorylase (DNMPPA), EC 3.6.1.-
   Dihydroneopterin monophosphate + H2O => Dihydroneopterin + Phosphate  (cytosol)
   Genes: WP_069698334.1

29. Dihydroneopterin aldolase reversible (DHNPA2r), EC 4.1.2.25
   Dihydroneopterin <=> 6-hydroxymethyl dihydropterin + Glycolaldehyde  (cytosol)
   Genes: WP_069698007.1

30. 6-hydroxymethyl-dihydropterin pyrophosphokinase (HPPK2), EC 2.7.6.3
   6-hydroxymethyl dihydropterin + ATP => 6-hydroxymethyl-dihydropterin pyrophosphate + AMP + H+  (cytosol)

31. GTP diphosphokinase (GTPDPK), EC 2.7.6.5
   ATP + GTP => AMP + Guanosine 3'-diphosphate 5'-triphosphate + H+  (cytosol)
   Genes: WP_069697646.1 or WP_069698924.1

32. Guanosine 3'-diphosphate 5'-triphosphate 3'-diphosphatase (GDPTPDP), EC 3.1.7.2
   Guanosine 3'-diphosphate 5'-triphosphate + H2O => GTP + Diphosphate  (cytosol)

33. Hydroxyethylthiazole kinase (HETZK), EC 2.7.1.50
   4-Methyl-5-(2-hydroxyethyl)-thiazole + ATP => 4-Methyl-5-(2-phosphoethyl)-thiazole + ADP + H+  (cytosol)
   Genes: WP_069698460.1

34. Thiamine-phosphate diphosphorylase (TMPPP), EC 2.5.1.3
   2-Methyl-4-amino-5-hydroxymethylpyrimidine diphosphate + 4-Methyl-5-(2-phosphoethyl)-thiazole + H+ => Diphosphate + Thiamin monophosphate  (cytosol)
   Genes: WP_069698459.1 or WP_084387066.1

35. Thiamine-phosphate kinase (TMPK), EC 2.7.4.16
   ATP + Thiamin monophosphate => ADP + Thiamine diphosphate  (cytosol)

36. Acidphosphatase (THMDP), EC 3.1.3.2
   2 H2O + Thiamine diphosphate => H+ + 2 Phosphate + Thiamin  (cytosol)

37. Hydroxymethylpyrimidine kinase (ATP) (HMPK1), EC 2.7.1.49
   4-Amino-5-hydroxymethyl-2-methylpyrimidine + ATP => 4-Amino-2-methyl-5-phosphomethylpyrimidine + ADP + H+  (cytosol)
   Genes: WP_069698459.1 or WP_069698951.1

38. Phosphomethylpyrimidine kinase (PMPK), EC 2.7.4.7
   4-Amino-2-methyl-5-phosphomethylpyrimidine + ATP => 2-Methyl-4-amino-5-hydroxymethylpyrimidine diphosphate + ADP  (cytosol)
   Genes: WP_069698459.1 or WP_069698951.1

39. 2-Methyl-4-amino-5-hydroxymethylpyrimidine diphosphatase (2MAHMP)
   2-Methyl-4-amino-5-hydroxymethylpyrimidine diphosphate + H2O => 4-Amino-2-methyl-5-phosphomethylpyrimidine + H+ + Phosphate  (cytosol)
   Genes: WP_069698615.1 or WP_069699959.1

40. Isochorismate synthase (ICHORS), EC 5.4.4.2
   Chorismate <=> Isochorismate  (cytosol)
   Genes: WP_069697027.1

41. Lipoyl(octanoyl) transferase (LIPOCT)
   H+ + Octanoyl-ACP (n-C8:0ACP) => Acyl carrier protein + Octanoate (protein bound)  (cytosol)

42. Lipoate synthase (LIPOS)
   [4Fe-4S] iron-sulfur cluster + 2 S-Adenosyl-L-methionine + H+ + NAD+ + Octanoate (protein bound) => [2Fe-2S] iron-sulfur cluster + 2 5'-Deoxyadenosine + 2 Fe2+ + Lipoate (protein bound) + 2 L-Methionine + NADH  (cytosol)

43. Biotin synthase (BTS5)
   [2Fe-2S] iron-sulfur cluster + S-Adenosyl-L-methionine + Dethiobiotin => [2Fe-1S] desulfurated iron-sulfur cluster + Biotin + 5'-Deoxyadenosine + H+ + L-Methionine  (cytosol)

44. ISC [2Fe-2S] regeneration (I2FE2SR)
   [2Fe-1S] desulfurated iron-sulfur cluster + IscS with bound sulfur + IscU scaffold protein => 4 H+ + IscS sulfur acceptor protein + IscU with bound [2Fe-2S] cluster  (cytosol)
   Genes: WP_069699393.1 and WP_069699761.1

45. ISC Cysteine desulfuration (ICYSDS)
   L-Cysteine + IscS sulfur acceptor protein => L-Alanine + IscS with bound sulfur  (cytosol)
   Genes: WP_069697836.1 or WP_069699393.1

46. Alanine transaminase (ALATA_L2)
   L-Alanine + Pyridoxal 5'-phosphate => Pyridoxamine 5'-phosphate + Pyruvate  (cytosol)
   Genes: WP_069699777.1

47. Hypothetical enyme (HYPOE), EC 3.1.3.74
   H2O + Pyridoxamine 5'-phosphate => Phosphate + Pyridoxamine  (cytosol)
   Genes: WP_069698120.1

48. Pyridoxamine 5'-phosphate oxidase (PYAM5PO), EC 1.4.3.5
   H2O + O2 + Pyridoxamine 5'-phosphate => Hydrogen peroxide + Ammonium + Pyridoxal 5'-phosphate  (cytosol)

49. D-alanine transaminase (ALATA_D2)
   D-Alanine + Pyridoxal 5'-phosphate => Pyridoxamine 5'-phosphate + Pyruvate  (cytosol)
   Genes: WP_069699777.1

50. Pyridoxal 5-phosphate phosphatase (PYDXPP), EC 3.1.3.74
   H2O + Pyridoxal 5'-phosphate => Phosphate + Pyridoxal  (cytosol)
   Genes: WP_069697712.1 or WP_069698120.1 or WP_069699229.1 or WP_069699959.1

51. Pyridoxal kinase (PYDXK), EC 2.7.1.35
   ATP + Pyridoxal => ADP + H+ + Pyridoxal 5'-phosphate  (cytosol)

52. ISC [2Fe-2S] Synthesis II (I2FE2SS2)
   FADH2 + 2 Fe2+ + 2 IscS with bound sulfur + IscU with bound [2Fe-2S] cluster => FAD + 6 H+ + 2 IscS sulfur acceptor protein + IscU with two bound [2Fe-2S] clusters  (cytosol)

53. ISC [4Fe-4S] Reduction (I4FE4SR)
   FADH2 + 2 H+ + IscU with two bound [2Fe-2S] clusters => FAD + IscU with bound [4Fe-4S] cluster  (cytosol)
   Genes: WP_069699761.1

54. ISC [4Fe-4S] Transfer (I4FE4ST)
   4 H+ + IscU with bound [4Fe-4S] cluster => [4Fe-4S] iron-sulfur cluster + IscU scaffold protein  (cytosol)

55. Iron-sulfur cluster damage (peroxide, spontaneous) (FESD1s)
   2 [4Fe-4S] iron-sulfur cluster + 2 H+ + Hydrogen peroxide => 2 [3Fe-4S] damaged iron-sulfur cluster + 2 Fe3+ + 2 H2O  (cytosol)
   Genes: none (spontaneous)

56. Iron-sulfur cluster repair (FESR)
   [3Fe-4S] damaged iron-sulfur cluster + Fe2+ => [4Fe-4S] iron-sulfur cluster  (cytosol)

57. 5'-deoxyadenosine nuclosidase (5DOAN)
   5'-Deoxyadenosine + H2O => 5'-deoxyribose + Adenine  (cytosol)
   Genes: WP_069697666.1

58. NAD diphosphatase (NADDP), EC 3.6.1.9
   H2O + NAD+ => AMP + 2 H+ + NMN  (cytosol)
   Genes: WP_069697915.1

59. Nicotinamide-nucleotide adenylyltransferase (NMNAT), EC 2.7.7.18
   ATP + H+ + NMN => NAD+ + Diphosphate  (cytosol)
   Genes: WP_069699383.1 or WP_069700095.1

60. NAD kinase (NADK), EC 2.7.1.23
   ATP + NAD+ => ADP + H+ + NADP+  (cytosol)
   Genes: WP_069697645.1

61. NADP phosphatase (NADPPPS), EC 3.1.3.-
   H2O + NADP+ => NAD+ + Phosphate  (cytosol)

62. NAD synthase (nh3) (NADS1), EC 6.3.1.5
   ATP + Deamino-NAD+ + Ammonium => AMP + H+ + NAD+ + Diphosphate  (cytosol)
   Genes: WP_069699850.1

63. Nicotinamidase (NNAM), EC 3.5.1.19
   H2O + Nicotinamide => Nicotinate + Ammonium  (cytosol)
   Genes: WP_069697665.1

64. Octanoate non-lipoylated apo domain ligase (OCTNLL)
   ATP + H+ + Octanoate (n-C8:0) => AMP + Octanoate (protein bound) + Diphosphate  (cytosol)
   Genes: WP_069697249.1

65. Pantothenate kinase (PNTK), EC 2.7.1.33
   ATP + (R)-Pantothenate => D-4'-Phosphopantothenate + ADP + H+  (cytosol)
   Genes: WP_069697114.1

66. Phosphopantothenate-cysteine ligase (PPNCL2), EC 6.3.2.5
   D-4'-Phosphopantothenate + CTP + L-Cysteine => N-((R)-4-Phosphopantothenoyl)-L-cysteine + CMP + H+ + Diphosphate  (cytosol)
   Genes: WP_069699466.1 or WP_069699467.1

67. Phosphopantothenoylcysteine decarboxylase (PPCDC), EC 4.1.1.36
   N-((R)-4-Phosphopantothenoyl)-L-cysteine + H+ => CO2 + Pantetheine 4'-phosphate  (cytosol)
   Genes: WP_069699466.1 or WP_069699467.1

68. Pantetheine-phosphate adenylyltransferase (PTPATi), EC 2.7.7.3
   ATP + H+ + Pantetheine 4'-phosphate => Dephospho-CoA + Diphosphate  (cytosol)
   Genes: WP_069698368.1

69. Dephospho-CoA kinase (DPCOAK), EC 2.7.1.24
   ATP + Dephospho-CoA => ADP + CoA + H+  (cytosol)
   Genes: WP_069698244.1

70. Riboflavin kinase (RBFK), EC 2.7.1.26
   ATP + Riboflavin => ADP + FMN + H+  (cytosol)
   Genes: WP_069697285.1 or WP_069698843.1

71. FMN adenylyltransferase (FMNAT), EC 2.7.7.2
   ATP + FMN + H+ => FAD + Diphosphate  (cytosol)
   Genes: WP_069698843.1

72. Ribosylnicotinamide kinase (RNMK), EC 2.7.1.22
   ATP + N Ribosylnicotinamide C11H15N2O5 => ADP + H+ + NMN  (cytosol)
   Genes: WP_069699318.1 or WP_069699383.1

73. O-succinylbenzoate-CoA synthase (SUCBZS), EC 4.2.1.113
   2-Succinyl-6-hydroxy-2,4-cyclohexadiene-1-carboxylate => H2O + O-Succinylbenzoate  (cytosol)
   Genes: WP_069697024.1

74. O-succinylbenzoate-CoA ligase (SUCBZL), EC 6.2.1.26
   ATP + CoA + O-Succinylbenzoate => AMP + Diphosphate + O-Succinylbenzoyl-CoA  (cytosol)
   Genes: WP_069697028.1

75. Naphthoate synthase (NPHS), EC 4.1.3.36
   O-Succinylbenzoyl-CoA => CoA + 1,4-Dihydroxy-2-naphthoate  (cytosol)
   Genes: WP_069697029.1

76. Pyridoxine 5-phosphate phosphatase (PDXPP), EC 3.1.3.74
   H2O + Pyridoxine 5'-phosphate => Phosphate + Pyridoxine  (cytosol)
   Genes: WP_069698120.1 or WP_069699229.1

77. Pyridoxine kinase (PYDXNK), EC 2.7.1.35
   ATP + Pyridoxine => ADP + H+ + Pyridoxine 5'-phosphate  (cytosol)

Genes: WP_069698615.1, WP_069699959.1, WP_069697666.1, WP_069696929.1, WP_069698699.1, WP_069699777.1, WP_084387031.1, WP_069697245.1, WP_069699483.1, WP_069697776.1, WP_069699019.1, WP_069697284.1, WP_069698003.1, WP_069698519.1, WP_069698007.1, WP_069699192.1, WP_069698337.1, WP_069699015.1, WP_069698334.1, WP_069699958.1, WP_069698244.1, WP_069698166.1, WP_069698843.1, WP_069698617.1, WP_069698526.1, WP_069698005.1, WP_069697646.1, WP_069698924.1, WP_069698460.1, WP_069698459.1, WP_069698951.1, WP_069698120.1, WP_069699393.1, WP_069699761.1, WP_069697027.1, WP_069697836.1, WP_069697993.1, WP_084387056.1, WP_069698708.1, WP_069698854.1, WP_069699631.1, WP_069699630.1, WP_069697915.1, WP_069697645.1, WP_069699850.1, WP_069699383.1, WP_069700095.1, WP_069697665.1, WP_069697029.1, WP_069697249.1, WP_069699229.1, WP_069697114.1, WP_069699466.1, WP_069699467.1, WP_069698368.1, WP_069697712.1, WP_069697285.1, WP_069699318.1, WP_069697028.1, WP_069697024.1, WP_084387066.1